Organism: Nocardia bhagyanarayanae. Proteins placed by automatic annotation (unreviewed entries).

Sub-pathway: D-glyceraldehyde 3-phosphate and glycerone phosphate from D-glucose
Step 2 of 4: glucose-6-phosphate isomerase (EC 5.3.1.9). Genes: pgi (FB390_2074, A0A543F9E1)
  alpha-D-glucose 6-phosphate = beta-D-fructose 6-phosphate [RHEA:11816]
Step 3 of 4: 6-phosphofructokinase (EC 2.7.1.11). Genes: pfkA (FB390_2935, A0A543FBU0)
  beta-D-fructose 6-phosphate + ATP = beta-D-fructose 1,6-bisphosphate + ADP + H(+) [RHEA:16109]
Step 4 of 4: fructose-bisphosphate aldolase (EC 4.1.2.13). Genes: FB390_1579 (A0A543F814)
  beta-D-fructose 1,6-bisphosphate = D-glyceraldehyde 3-phosphate + dihydroxyacetone phosphate [RHEA:14729]

Sub-pathway: D-glyceraldehyde 3-phosphate from glycerone phosphate
Step 1 of 1: triose-phosphate isomerase (EC 5.3.1.1). Genes: tpiA (FB390_3627, A0A543FDP9)
  D-glyceraldehyde 3-phosphate = dihydroxyacetone phosphate [RHEA:18585]

Sub-pathway: pyruvate from D-glyceraldehyde 3-phosphate
Step 2 of 5: phosphoglycerate kinase (EC 2.7.2.3). Genes: pgk (FB390_3626, A0A543FE02)
  (2R)-3-phosphoglycerate + ATP = (2R)-3-phospho-glyceroyl phosphate + ADP [RHEA:14801]
Step 3 of 5: phosphoglycerate mutase (2,3-diphosphoglycerate-dependent) (EC 5.4.2.11); phosphoglycerate mutase (2,3-diphosphoglycerate-independent) (EC 5.4.2.12). Genes: gpmA (FB390_1844, A0A543F8Q9)
  (2R)-2-phosphoglycerate = (2R)-3-phosphoglycerate [RHEA:15901]
Step 4 of 5: phosphopyruvate hydratase (EC 4.2.1.11). Genes: eno (FB390_2217, A0A543F9T8)
  (2R)-2-phosphoglycerate = phosphoenolpyruvate + H2O [RHEA:10164]
Step 5 of 5: pyruvate kinase (EC 2.7.1.40). Genes: FB390_6289 (A0A543EX20)
  pyruvate + ATP = phosphoenolpyruvate + ADP + H(+) [RHEA:18157]

Pathway: glycolysis (carbohydrate degradation) in Nocardia bhagyanarayanae.
